AMP biosynthesis via de novo pathway in Herminiimonas fonticola

Class: Purine metabolism. Proteins placed by automatic annotation (unreviewed entries).

Sub-pathway: AMP from IMP
Step 1 of 2: adenylosuccinate synthase (EC 6.3.4.4). Genes: purA (EV677_2198, A0A4R6G8J1)
  IMP + L-aspartate + GTP = N(6)-(1,2-dicarboxyethyl)-AMP + GDP + phosphate + 2 H(+) [RHEA:15753]
Step 2 of 2: adenylosuccinate lyase (EC 4.3.2.2). Genes: EV677_2510 (A0A4R6G3K8)
  (2S)-2-[5-amino-1-(5-phospho-beta-D-ribosyl)imidazole-4-carboxamido]succinate = 5-amino-1-(5-phospho-beta-D-ribosyl)imidazole-4-carboxamide + fumarate [RHEA:23920]
  N(6)-(1,2-dicarboxyethyl)-AMP = fumarate + AMP [RHEA:16853]
